A KEGG organism pathway
Organism: Cellulomonas gilvus (Prokaryotes > Bacteria > Actinomycetota > Cellulomonas)
Derived from the reference map by orthology, which does not show that the pathway is active here.
Only part of this genome's gene assignments is listed here.

Reactions:
  2-Oxo-3-hydroxy-4-phosphobutanoate <=> O-Phospho-4-hydroxy-L-threonine. O-Phospho-4-hydroxy-L-threonine + 2-Oxoglutarate <=> 2-Oxo-3-hydroxy-4-phosphobutanoate + L-Glutamate (R05085, EC 2.6.1.52). Catalysed by phosphoserine aminotransferase: Celgi_0500.
  D-Ribose 5-phosphate + D-Glyceraldehyde 3-phosphate + L-Glutamine => Pyridoxal phosphate. D-Ribose 5-phosphate + D-Glyceraldehyde 3-phosphate + L-Glutamine <=> Pyridoxal phosphate + L-Glutamate + 3 H2O + Orthophosphate (R10089, EC 4.3.3.6). Catalysed by pyridoxal 5'-phosphate synthase pdxS subunit: Celgi_1575; pyridoxal 5'-phosphate synthase pdxT subunit: Celgi_1578.
  O-Phospho-4-hydroxy-L-threonine => 4-Hydroxy-L-threonine. O-Phospho-4-hydroxy-L-threonine + H2O <=> 4-Hydroxy-L-threonine + Orthophosphate (R05086, EC 4.2.3.1). Catalysed by threonine synthase: Celgi_2479.

The pathway described above: Vitamin B6 metabolism - Cellulomonas gilvus
KEGG pathway cga00750
Class: Metabolism > Metabolism of cofactors and vitamins

Modules complete in this genome:
  Pyridoxal phosphate biosynthesis, R5P + glyceraldehyde-3P + glutamine => pyridoxal-P (M00916)
